Organism: Mus musculus (translated from human by orthology)
Modification: phosphorylation

Substrates and sites (the sources may list a subunit or partner of the modifying enzyme):
Tp53: Ser18 [HPRD, PhosphoSite, REACH, RLIMS-P, Reactome, SIGNOR, phosphoELM; PMID 12914926, 16600182, 17712528]
Trp53: Ser18 [HPRD, PhosphoSite, REACH, RLIMS-P, Reactome, SIGNOR, phosphoELM; PMID 12914926, 16600182, 17712528]

Enzyme: Trp53rka